A KEGG organism pathway
Organism: Bombus impatiens (common eastern bumble bee) (Eukaryotes > Animals > Insects > Hymenoptera)
Genes are placed on KEGG's reference pathway by orthology. The organism may not use every step.

## Interactions and regulation (reference wiring, genes placed by orthology)
* Galphaq activates Plc21C/100740167 [PLCB]/100745742 [PLCB].
* Plc21C/100740167 [PLCB]/100745742 [PLCB] is linked to Pkc53E via Diacylglycerol.
* L-Glutamate is linked to mGluR/100741155 [GRM8], Nmdar1/Nmdar2/100740405 [GRIN3A], GluRIB and Eaat2/100743406 [SLC1A2]/100744809 [SLC1A3] (relation type not given).
* mGluR/100741155 [GRM8] activates Gbeta5 group (Gbeta5, Galphai, Galphao, Gbeta13F, Ggamma30A).
* Gbeta5 group inhibits Adcy2 group (Adcy2, Ac3, Adcy8, Ac13E, 100747315 [ADCY5]).
* Calcium cation/Sodium cation is linked to Nmdar1/Nmdar2/100740405 [GRIN3A] (relation type not given).
* Sodium cation is linked to GluRIB (relation type not given).
* Galphas activates Adcy2 group.
* Adcy2 group is linked to Pka-C1/105682024 [PKA] via 3',5'-Cyclic AMP.
* L-Adrenaline/L-Noradrenaline is linked to Vmat/100741237 [SLC18A1_2] (relation type not given).
* L-Glutamate is linked to VGlut/100745064 [SLC17A6_7_8] (relation type not given).
* Histamine is linked to Vmat/100741237 [SLC18A1_2] (relation type not given).
* 4-Aminobutanoate is linked to GABA-B-R2/GABA-B-R3/GABA-B-R1, Grd group (Grd, Lcch3, Rdl, 100740720 [GABRA]) and Gat-a/Gat-1B/100741249 [SLC6A1] (relation type not given).
* GABA-B-R2/GABA-B-R3/GABA-B-R1 activates Gbeta5 group.
* Glycine is linked to 100742245 [SLC6A5_9] group (100742245 [SLC6A5_9], 100743004 [SLC6A5_9], 100746635 [SLC6A5_9], 100749905 [SLC6A5_9]) (relation type not given).
* 4-Aminobutanoate is linked to VGAT (relation type not given).
* Acetylcholine is linked to mAChR-A/mAChR-B (relation type not given).
* mAChR-A/mAChR-B activates Galphaq.
* Glycine is linked to VGAT (relation type not given).
* Adenosine is linked to 100744416 [ADORA2A] (relation type not given).
* 100744416 [ADORA2A] activates Gbeta5 group.
* 100747435 [ACHE]/100750146 [ACHE] is linked to 100746556 [CHAT] via Choline.
* 100746556 [CHAT] is linked to VAChT via Acetylcholine.
* ATP is linked to MFS18 (relation type not given).
* Dopamine is linked to Dop1, Dop2R and DAT (relation type not given).
* Dop1 activates Galphaq.
* Dop2R activates Gbeta5 group.
* Gbeta5 group inhibits 100747315 [ADCY5].
* Galphas activates 100747315 [ADCY5].
* 100747315 [ADCY5] is linked to Pka-C1/105682024 [PKA] via 3',5'-Cyclic AMP.
* Dopamine is linked to Vmat/100741237 [SLC18A1_2] (relation type not given).
* Serotonin is linked to 5-HT2A/5-HT2B, 100747987 [HTR7] and 5-HT7/5-HT1 (relation type not given).
* 5-HT7/5-HT1 activates Gbeta5 group.
* 100747987 [HTR7] activates Galphas.
* 5-HT2A/5-HT2B activates Galphaq.
* 100740700 [TACR3]/100744404 [TACR3] activates Galphaq.
* Serotonin is linked to Vmat/100741237 [SLC18A1_2] (relation type not given).

## Genes
* Galphaq (100743887): guanine nucleotide-binding protein G(q) subunit alpha [K04634]
* 100740167: 1-phosphatidylinositol 4,5-bisphosphate phosphodiesterase isoform X2 [K05858; EC 3.1.4.11]
* Plc21C (100741416): 1-phosphatidylinositol 4,5-bisphosphate phosphodiesterase classes I and II isoform X1 [K05858; EC 3.1.4.11]
* 100745742: 1-phosphatidylinositol 4,5-bisphosphate phosphodiesterase [K05858; EC 3.1.4.11]
* Pkc53E (100746615): protein kinase C, brain isozyme isoform X1 [K02677; EC 2.7.11.13]
* Galphas (100743421): guanine nucleotide-binding protein G(s) subunit alpha isoform X1 [K04632]
* Adcy2 (100745521): adenylate cyclase type 2 isoform X1 [K08042; EC 4.6.1.1]
* Ac3 (100743487): adenylate cyclase type 3 [K08043; EC 4.6.1.1]
* 100747315: adenylate cyclase type 6 isoform X1 [K08045; EC 4.6.1.1]
* Adcy8 (100741339): adenylate cyclase type 8 isoform X1 [K08048; EC 4.6.1.1]
* Ac13E (100746561): adenylate cyclase type 9 isoform X1 [K08049; EC 4.6.1.1]
* Pka-C1 (100746977): cAMP-dependent protein kinase catalytic subunit [K04345; EC 2.7.11.11]
* 105682024: cAMP-dependent protein kinase catalytic subunit-like [K04345; EC 2.7.11.11]
* mGluR (100749307): metabotropic glutamate receptor isoform X1 [K04606]
* 100741155: metabotropic glutamate receptor 8-like isoform X1 [K04610]
* Galphai (100749490): guanine nucleotide-binding protein G(i) subunit alpha [K04630]
* Galphao (100742795): guanine nucleotide-binding protein G(o) subunit alpha isoform X1 [K04534]
* Gbeta13F (100745642): guanine nucleotide-binding protein G(I)/G(S)/G(T) subunit beta-1 isoform X1 [K04536]
* Gbeta5 (100748806): guanine nucleotide-binding protein subunit beta-5 [K04539]
* Ggamma30A (100740067): guanine nucleotide-binding protein subunit gamma-e [K04547]
* Nmdar1 (100749947): glutamate [NMDA] receptor subunit 1 isoform X2 [K05208]
* Nmdar2 (100741138): glutamate receptor ionotropic, NMDA 2B isoform X5 [K05210]
* 100740405: uncharacterized protein LOC100740405 isoform X2 [K05213]
* GluRIB (100749550): glutamate receptor 1 isoform X2 [K05199]
* 100743406: excitatory amino acid transporter [K05613]
* Eaat2 (100749629): excitatory amino acid transporter [K05613]
* 100744809: excitatory amino acid transporter 1 isoform X1 [K05614]
* VGlut (100742575): vesicular glutamate transporter 1 [K12302]
* 100745064: putative inorganic phosphate cotransporter [K12302]
* GABA-B-R2 (100741596): gamma-aminobutyric acid type B receptor subunit 2 isoform X1 [K04615]
* GABA-B-R3 (100745364): uncharacterized protein LOC100745364 isoform X3 [K04615]
* GABA-B-R1 (100749360): gamma-aminobutyric acid type B receptor subunit 1 isoform X3 [K04615]
* 100740720: gamma-aminobutyric acid receptor alpha-like [K05175]
* Grd (100748322): gamma-aminobutyric acid receptor alpha-like [K05175]
* Lcch3 (100740476): gamma-aminobutyric acid receptor subunit beta-like isoform X1 [K05181]
* Rdl (100749433): gamma-aminobutyric acid receptor subunit beta isoform X8 [K05181]
* 100741249: sodium- and chloride-dependent GABA transporter 1 [K05034]
* Gat-a (100741973): sodium- and chloride-dependent GABA transporter 1 [K05034]
* Gat-1B (100750039): sodium- and chloride-dependent GABA transporter 1 [K05034]
* VGAT (100745702): vesicular inhibitory amino acid transporter [K15015]
* 100742245: sodium- and chloride-dependent glycine transporter 1 isoform X1 [K05038]
* 100743004: sodium-dependent nutrient amino acid transporter 1-like [K05038]
* 100746635: sodium-dependent nutrient amino acid transporter 1-like isoform X1 [K05038]
* 100749905: sodium- and chloride-dependent glycine transporter 2-like isoform X1 [K05038]
* mAChR-A (100748740): muscarinic acetylcholine receptor DM1 [K04131]
* mAChR-B (100749279): probable muscarinic acetylcholine receptor gar-1 [K04131]
* 100747435: acetylcholinesterase [K01049; EC 3.1.1.7]
* 100750146: acetylcholinesterase [K01049; EC 3.1.1.7]
* ChT (100746797): high-affinity choline transporter 1 [K14387]
* 100750157: high-affinity choline transporter 1 isoform X2 [K14387]
* 100746556: choline O-acetyltransferase [K00623; EC 2.3.1.6]
* VAChT (100747830): vesicular acetylcholine transporter [K14636]
* Dop1 (100743009): dopamine receptor 1 isoform X2 [K04144]
* Dop2R (100740284): dopamine D2-like receptor isoform X2 [K04145]
* DAT (100607968): sodium-dependent dopamine transporter [K05036]
* Vmat (100741179): synaptic vesicular amine transporter [K08155]
* 100741237: synaptic vesicular amine transporter [K08155]
* 5-HT2A (100747445): 5-hydroxytryptamine receptor 2B isoform X1 [K04157]
* 5-HT2B (100748213): 5-hydroxytryptamine receptor 1A [K04157]
* 100747987: 5-hydroxytryptamine receptor 1-like [K04163]
* 5-HT7 (100746629): 5-hydroxytryptamine receptor 1-like [K04153]
* 5-HT1 (100748481): 5-hydroxytryptamine receptor isoform X1 [K04153]
* 100744416: adenosine receptor A2b [K04266]
* MFS18 (100748565): solute carrier family 17 member 9 isoform X2 [K12303]
* 100740700: tachykinin-like peptides receptor 86C [K04224]
* 100744404: tachykinin-like peptides receptor 99D isoform X1 [K04224]

The pathway described above: Neuroactive ligand signaling - Bombus impatiens (common eastern bumble bee)
KEGG pathway bim04082
Class: Environmental Information Processing > Signaling molecules and interaction

Neuroactive ligand signaling is a process where receptors and ligands on the cell membrane initiate intracellular signaling pathways. It plays a crucial role in the development of various brain disorders.
